Gut microbiome atlas model msp_0342: Nicotinate and nicotinamide metabolism
Organism: Flavonifractor sp. 2789STDY5834931 / Clostridiales bacterium CCNA10 (metagenomic species pangenome msp_0342)
15 reactions.
The model file names no subsystems; reactions are grouped by the subsystem or pathway that their identifiers have in BiGG, VMH, KEGG or MetaCyc, so a group may be only a fragment of its pathway.

reaction | equation | compartment | EC | gene rule | PMID
rxn00076: NAD+ phosphohydrolase | H2O + NAD => AMP + Nicotinamide ribonucleotide | cytosol | 3.6.1.22, 3.6.1.9 | - | -
rxn00105: ATP:nicotinamide-nucleotide adenylyltransferase | ATP + Nicotinamide ribonucleotide <=> NAD + PPi | cytosol | 2.7.7.1, 2.7.7.18 | - | -
rxn01669: Nicotinamide-D-ribonucleotide amidohydrolase | H2O + Nicotinamide ribonucleotide => NH3 + Nicotinate ribonucleotide | cytosol | 3.5.1.42 | - | -
rxn01265: Nicotinate D-ribonucleotide:pyrophosphate phosphoribosyltransferase | PPi + Nicotinate ribonucleotide <=> H+ + PRPP + Niacin | cytosol | 2.4.2.11 | - | -
rxn01647: Nicotinate D-ribonucleoside:orthophosphate ribosyltransferase | Phosphate + Nicotinate D-ribonucleoside <=> Niacin + Ribose 1-phosphate | cytosol | 2.4.2.1 | - | -
rxn01646: N-Ribosylnicotinamide:orthophosphate ribosyltransferase | Phosphate + N-Ribosylnicotinamide <=> Nicotinamide + Ribose 1-phosphate | cytosol | 2.4.2.1 | - | -
rxn02155: ATP:nicotinamide-nucleotide adenylyltransferase | ATP + Nicotinate ribonucleotide <=> PPi + Deamido-NAD | cytosol | 2.7.7.1, 2.7.7.18 | - | -
rxn00190: Deamido-NAD+:L-glutamine amido-ligase (AMP-forming) | H2O + ATP + L-Glutamine + Deamido-NAD => NAD + PPi + AMP + L-Glutamate | cytosol | 6.3.5.1 | - | -
rxn02154: Deamino-NAD+ nucleotidohydrolase | H2O + Deamido-NAD => AMP + Nicotinate ribonucleotide | cytosol | 3.6.1.9, 3.6.1.22 | - | -
rxn02400: Nicotinate D-ribonucleotide phosphohydrolase | H2O + Nicotinate ribonucleotide => Phosphate + H+ + Nicotinate D-ribonucleoside | cytosol | 3.1.3.5 | - | -
rxn01670: Nicotinamide ribonucleotide phosphohydrolase | H2O + Nicotinamide ribonucleotide => Phosphate + H+ + N-Ribosylnicotinamide | cytosol | 3.1.3.5 | - | -
rxn00942: N-Ribosylnicotinamide ribohydrolase | H2O + N-Ribosylnicotinamide => H+ + D-Ribose + Nicotinamide | cytosol | 3.2.2.1 | - | -
rxn00077: ATP:NAD+ 2'-phosphotransferase | ATP + NAD => NADP + ADP | cytosol | 2.7.1.23 | - | -
rxn00987: 2,3-Dimethylmalate pyruvate-lyase | 2,3-Dimethylmalate => Pyruvate + Propionate | cytosol | 4.1.3.32 | - | -
rxn02202: 2,3-Dimethylmalate hydro-lyase | 2,3-Dimethylmalate <=> H2O + Dimethylmaleic acid | cytosol | 4.2.1.85 | - | -